MapMan bin: Coenzyme metabolism > FMN/FAD biosynthesis
Species: Panicum hallii
Database: MapMan bin assignment (PLAZA 5.0)
Identifier: 7.10
Parent bin: Coenzyme metabolism
Child terms with annotated genes: Coenzyme metabolism > FMN/FAD biosynthesis > ribitol kinase (2); Coenzyme metabolism > FMN/FAD biosynthesis > FMN hydrolase (1); Coenzyme metabolism > FMN/FAD biosynthesis > FAD synthetase (RibF) (1); Coenzyme metabolism > FMN/FAD biosynthesis > FAD pyrophosphatase (1); Coenzyme metabolism > FMN/FAD biosynthesis > monofunctional GTP cyclohydrolase II (RibA) (1); Coenzyme metabolism > FMN/FAD biosynthesis > bifunctional GTP cyclohydrolase II (RibA) and DHBP synthase (RibB) (2); Coenzyme metabolism > FMN/FAD biosynthesis > pyrimidine deaminase (PyrD) (1); Coenzyme metabolism > FMN/FAD biosynthesis > pyrimidine reductase (PyrR) (1); Coenzyme metabolism > FMN/FAD biosynthesis > pyrimidine phosphatase (PyrP) (2); Coenzyme metabolism > FMN/FAD biosynthesis > lumazine synthase (RibE) (1); Coenzyme metabolism > FMN/FAD biosynthesis > riboflavin synthase (RibC) (1); Coenzyme metabolism > FMN/FAD biosynthesis > riboflavin kinase (1)

Coenzyme metabolism > FMN/FAD biosynthesis > ribitol kinase (2):
- Pahal.1G057800
- Pahal.1G058000

Coenzyme metabolism > FMN/FAD biosynthesis > FMN hydrolase (1):
- Pahal.8G084700

Coenzyme metabolism > FMN/FAD biosynthesis > FAD synthetase (RibF) (1):
Pahal.9G047600

Coenzyme metabolism > FMN/FAD biosynthesis > FAD pyrophosphatase (1):
- Pahal.2G360100

Coenzyme metabolism > FMN/FAD biosynthesis > monofunctional GTP cyclohydrolase II (RibA) (1):
Pahal.3G250700

Coenzyme metabolism > FMN/FAD biosynthesis > bifunctional GTP cyclohydrolase II (RibA) and DHBP synthase (RibB) (2):
Pahal.1G277100, Pahal.6G240700

Coenzyme metabolism > FMN/FAD biosynthesis > pyrimidine deaminase (PyrD) (1):
Pahal.9G631000

Coenzyme metabolism > FMN/FAD biosynthesis > pyrimidine reductase (PyrR) (1):
Pahal.1G201300

Coenzyme metabolism > FMN/FAD biosynthesis > pyrimidine phosphatase (PyrP) (2):
Pahal.2G133000, Pahal.7G249700

Coenzyme metabolism > FMN/FAD biosynthesis > lumazine synthase (RibE) (1):
- Pahal.7G205700

Coenzyme metabolism > FMN/FAD biosynthesis > riboflavin synthase (RibC) (1):
Pahal.3G453400

Coenzyme metabolism > FMN/FAD biosynthesis > riboflavin kinase (1):
Pahal.9G203500
